Organism: Uruburuella suis 125802, genome GCF_022870845.1 (Betaproteobacteria); 17 of 27 orthologous groups of one pathway present.

- FimT, Type IV pilus assembly protein FimT or FimU (COG4970): LVJ78_RS05550 (WP_132952370.1, 219 aa)
- GspE, Type II secretion system/type IV pilus assembly ATPase GspE/PulE/PilB (COG2804): LVJ78_RS11635 (WP_132953496.1, 560 aa)
- GspF, Type II secretion system/type IV pilus membrane platform protein GspF/PulF/PilC (COG1459): LVJ78_RS11640 (WP_132953497.1, 412 aa)
- GspL, Type II secretion system/type IV pilus alignment protein GspL/PulL/PilM (COG4972): LVJ78_RS03015 (WP_132954591.1, 365 aa)
- GspM, Type II secretion system/type IV pilus alignment protein GspM/PulM/PilN (COG3166): LVJ78_RS03010 (WP_132954590.1, 206 aa)
- GspO, Type II secretion system/type IV prepilin peptidase GspO/PulO/PilD (COG1989): LVJ78_RS11645 (WP_132953498.1, 288 aa)
- ComE, Type II secretion system/DNA uptake membrane channel ComE/HofQ (COG4796): LVJ78_RS02995 (WP_132954587.1, 743 aa)
- PilO, Type II secretion system/type IV pilus alignment protein PilO (COG3167): LVJ78_RS03005 (WP_132954589.1, 211 aa)
- FimV, Type IV pilus assembly protein FimV (COG3170): LVJ78_RS04495 (WP_243650342.1, 679 aa)
- PilA, Type IV pilus major pilin PilA (COG4969): LVJ78_RS00985 (WP_132953847.1, 170 aa), LVJ78_RS12440 (WP_132953848.1, 156 aa)
- PilE, Type IV pilus minor pilin/pseudopilin PilE (COG4968): LVJ78_RS05570 (WP_132952362.1, 152 aa), LVJ78_RS09765 (WP_132953924.1, 139 aa), LVJ78_RS09770 (WP_243650347.1, 156 aa)
- PilF, Type IV pilus assembly pilotin PilF, contains TPR repeats (COG3063): LVJ78_RS06725 (WP_165870882.1, 256 aa)
- PilT, Type IV pilus retraction ATPase PilT/PilU (COG2805): LVJ78_RS12270 (WP_132952554.1, 347 aa)
- PilV, Type IV pilus minor pilin/pseudopilin PilV (COG4967): LVJ78_RS05555 (WP_165870885.1, 219 aa)
- PilW, Type IV pilus minor pilin/pseudopilin PilW (COG4966): LVJ78_RS05560 (WP_132952366.1, 351 aa)
- PilX, Type IV pilus assembly protein PilX (COG4726): LVJ78_RS05565 (WP_132952364.1, 193 aa)
- PilY1, Type IV pilus tip-associated adhesin PilY1 (COG3419): LVJ78_RS01605 (WP_132954272.1, 1081 aa)
Not found in this genome: EpsS (COG6003), GspC (COG3031), GspD (COG1450), GspN (COG6001), GspO (COG2165), GspS (COG6002), PulJ (COG4795), PilJ (COG6004), PilX2 (COG6006), PilY2 (COG6005)

Pathway or system: Type II secretion/Type IV pili.
